Organism: Rattus norvegicus (translated from human by orthology)

Regulation collected from pathway and interaction resources:
- Hnf4a acts on [this gene product] [SPIKE; PMID 18395097]
- Signalling regulators without a cited paper, each activates [this gene product]: Egf [Wang]
- A0A0G2JSI8 regulates transcription of [this gene product] [HTRIdb; PMID 20610535]
- Foxp3 regulates transcription of [this gene product] [HTRIdb; PMID 20554955]
- Runx1 regulates transcription of [this gene product] [PAZAR, ReMap, DoRothEA confidence B; PMID 20019798]
- Transcription factors without a cited paper, each regulates transcription of [this gene product]: Hnf4a [PAZAR, TFe, DoRothEA confidence A]
- Binding partners, no direction known: A0A8I6AVV4 [HPRD, LMPID; PMID 10613896, 9446614]; Itsn1 [HINT, IntAct; PMID 32203420, 33961781, 35271311, 35914814]; Itsn2 [HINT, Lit-BM-17; PMID 32203420, 33961781, 35271311, 20697350, 22558309]; Ndc80 [HINT, HuRI; PMID 33961781]; Ston2 [DOMINO, HINT, HPRD, Lit-BM-17, SPIKE; PMID 18200045, 11381094, 33961781]

Target: Eps15l1
Identifier: A0A8I6A726